# Protein modification > phosphorylation > CMGC protein kinase superfamily > protein kinase (DYRK)

Organism: Lactuca sativa
Source: MapMan bin assignment (PLAZA 5.0)

Genes assigned to this bin (9):
- Lsat_1_v5_gn_9_72680
- Lsat_1_v5_gn_8_39220
- Lsat_1_v5_gn_2_123501
- Lsat_1_v5_gn_0_7881
- Lsat_1_v5_gn_7_89581
- Lsat_1_v5_gn_9_47961
- Lsat_1_v5_gn_9_47641
- Lsat_1_v5_gn_8_11880
- Lsat_1_v5_gn_8_24081

Identifier: 18.4.3.3
Parent bin: Protein modification > phosphorylation > CMGC protein kinase superfamily
